One subsystem of AGORA2 Collinsella aerofaciens ERR1022300, a genome-scale metabolic model of Collinsella aerofaciens ERR1022300, version 2.01: 12 reactions and 13 genes.

reaction | equation | compartment | EC | gene rule | PMID
S-adenosylhomocysteine nucleosidase reversible | S-Adenosyl-L-homocysteine + H2O <-> Adenine + S-Ribosyl-L-homocysteine | cytosol | 3.2.2.9 | ERR1022300.contigs.RAST.CDS.210 and ERR1022300.contigs.RAST.CDS.210 | -
S-ribosylhomocysteine cleavage enzyme | S-Ribosyl-L-homocysteine -> 4,5-dihydroxy-2,3-pentanedione + L-homocysteine | cytosol | 4.4.1.21 | ERR1022300.contigs.RAST.CDS.388 | -
O-Acetyl-L-homoserine acetate-lyase | O-Acetyl-L-homoserine + Reduced thioredoxin + thiosulfate(2-) <-> Acetate + H+ + L-homocysteine + Sulfite + Oxidized thioredoxin | cytosol | 2.5.1.49 | ERR1022300.contigs.RAST.CDS.560 or ERR1022300.contigs.RAST.CDS.1172 or ERR1022300.contigs.RAST.CDS.559 | -
cysteine synthase (Thiosulfate) | O-Acetyl-L-serine + Reduced thioredoxin + thiosulfate(2-) <-> Acetate + L-cysteine + H+ + Sulfite + Oxidized thioredoxin | cytosol | 2.5.1.47 | ERR1022300.contigs.RAST.CDS.1137 | -
5-MethyltetrahydrofolateL-homocysteine S-methyltransferase | 5-Methyltetrahydrofolate + L-homocysteine <-> H+ + L-methionine + 5,6,7,8-Tetrahydrofolate | cytosol | 2.1.1.13 | (ERR1022300.contigs.RAST.CDS.1557 or ERR1022300.contigs.RAST.CDS.1886) or ERR1022300.contigs.RAST.CDS.1560 | -
Methionine Adenosyltransferase | ATP + H2O + L-methionine -> S-Adenosyl-L-methionine + phosphate + Diphosphate | cytosol | 2.5.1.6 | ERR1022300.contigs.RAST.CDS.294 | -
O-acetylhomoserine (thiol)-lyase | O-Acetyl-L-homoserine + Hydrogen sulfide -> Acetate + H+ + L-homocysteine | cytosol | 2.5.1.49 | ERR1022300.contigs.RAST.CDS.559 or ERR1022300.contigs.RAST.CDS.1172 or ERR1022300.contigs.RAST.CDS.560 | -
homoserine O-succinyltransferase | L-homoserine + Succinyl-CoA -> CoA + O-Succinyl-L-homoserine | cytosol | 2.3.1.46 | ERR1022300.contigs.RAST.CDS.1782 | -
O-succinylhomoserine lyase (H2S), irreversible | Hydrogen sulfide + O-Succinyl-L-homoserine -> H+ + L-homocysteine + Succinate | cytosol | 4.2.99.9 | ERR1022300.contigs.RAST.CDS.560 or ERR1022300.contigs.RAST.CDS.1172 or ERR1022300.contigs.RAST.CDS.559 | -
Serine acetyltransferase (EC 2.3.1.30) | Acetyl-CoA + L-serine -> O-Acetyl-L-serine + CoA | cytosol | 2.3.1.30 | ERR1022300.contigs.RAST.CDS.1821 | -
cysteine synthase | O-Acetyl-L-serine + Hydrogen sulfide -> Acetate + L-cysteine + H+ | cytosol | 2.5.1.47 | ERR1022300.contigs.RAST.CDS.1137 | -
L-Serine Ammonia-Lyase Ec:4.3.1.17 | L-serine -> Ammonium + Pyruvate | cytosol | 4.3.1.17 | unknown gene and ERR1022300.contigs.RAST.CDS.293 | -

Subsystem: Methionine and cysteine metabolism